L-arginine biosynthesis in Flavobacterium zepuense

Class: Amino-acid biosynthesis. Proteins placed by automatic annotation (unreviewed entries).

Sub-pathway: N(2)-acetyl-L-ornithine from L-glutamate
Step 2 of 4: acetylglutamate kinase (EC 2.7.2.8). Genes: argB (FMM05_14585, A0A552UYT8)
  N-acetyl-L-glutamate + ATP = N-acetyl-L-glutamyl 5-phosphate + ADP [RHEA:14629]
Step 3 of 4: N-acetyl-gamma-glutamyl-phosphate reductase (EC 1.2.1.38). Genes: argC (FMM05_14600, A0A552UYZ0)
  N-acetyl-L-glutamate 5-semialdehyde + phosphate + NADP(+) = N-acetyl-L-glutamyl 5-phosphate + NADPH + H(+) [RHEA:21588]

Sub-pathway: carbamoyl phosphate from bicarbonate
Step 1 of 1: carbamoyl-phosphate synthase (glutamine-hydrolyzing) (EC 6.3.5.5). Genes: carA (FMM05_02830, A0A552V7A2)
  hydrogencarbonate + L-glutamine + 2 ATP + H2O = carbamoyl phosphate + L-glutamate + 2 ADP + phosphate + 2 H(+) [RHEA:18633]
  L-glutamine + H2O = L-glutamate + NH4(+) [RHEA:15889]

Sub-pathway: L-arginine from L-ornithine and carbamoyl phosphate
Step 3 of 3: argininosuccinate lyase (EC 4.3.2.1). Genes: argH (FMM05_14575, A0A552UYW5)
  2-(N(omega)-L-arginino)succinate = fumarate + L-arginine [RHEA:24020]

Not placed at a step:
Member: N-succinylornithine carbamoyltransferase (EC 2.1.3.11). Genes: argF' (FMM05_14590, A0A552UYX7)
  N(2)-succinyl-L-ornithine + carbamoyl phosphate = N(2)-succinyl-L-citrulline + phosphate + H(+) [RHEA:25884]
Other members. Genes: FMM05_14605 (A0A552UZ24)
